Dimethylallyl diphosphate biosynthesis in Algoriphagus locisalis

Class: Isoprenoid biosynthesis. Proteins placed by automatic annotation (unreviewed entries).

Sub-pathway: dimethylallyl diphosphate from (2E)-4-hydroxy-3-methylbutenyl diphosphate
Step 1 of 1: 4-hydroxy-3-methylbut-2-enyl diphosphate reductase (EC 1.17.7.4). Genes: ispH (SAMN04489724_2081, A0A1I7AMR6)
  isopentenyl diphosphate + 2 oxidized [2Fe-2S]-[ferredoxin] + H2O = (2E)-4-hydroxy-3-methylbut-2-enyl diphosphate + 2 reduced [2Fe-2S]-[ferredoxin] + 2 H(+) [RHEA:24488]
  dimethylallyl diphosphate + 2 oxidized [2Fe-2S]-[ferredoxin] + H2O = (2E)-4-hydroxy-3-methylbut-2-enyl diphosphate + 2 reduced [2Fe-2S]-[ferredoxin] + 2 H(+) [RHEA:24825]
Step 1 of 1: 4-hydroxy-3-methylbut-2-enyl diphosphate reductase (EC 1.17.7.4). Genes: ispH (SAMN04489724_3624, A0A1I7D0A2)
  dimethylallyl diphosphate + 2 oxidized [2Fe-2S]-[ferredoxin] + H2O = (2E)-4-hydroxy-3-methylbut-2-enyl diphosphate + 2 reduced [2Fe-2S]-[ferredoxin] + 2 H(+) [RHEA:24825]
  isopentenyl diphosphate + 2 oxidized [2Fe-2S]-[ferredoxin] + H2O = (2E)-4-hydroxy-3-methylbut-2-enyl diphosphate + 2 reduced [2Fe-2S]-[ferredoxin] + 2 H(+) [RHEA:24488]
